# Redox homeostasis > ascorbate-based redox regulation > ascorbate metabolism > L-galactose biosynthesis pathway > L-galactose dehydrogenase (GalDH)

Organism: Beta vulgaris
Source: MapMan bin assignment (PLAZA 5.0)

Genes assigned to this bin (1):
- EL10Ac9g22141

Identifier: 10.5.6.1.7
Parent bin: Redox homeostasis > ascorbate-based redox regulation > ascorbate metabolism > L-galactose biosynthesis pathway
